Organism: Sylvia atricapilla. Proteins placed by automatic annotation (unreviewed entries).

Member. Genes: Inpp4b (SYLATR_R00036, A0A7K7DVU1)
  1D-myo-inositol 3,4-bisphosphate + H2O = 1D-myo-inositol 3-phosphate + phosphate [RHEA:43388]
Member. Genes: Inpp4a (SYLATR_R06834, A0A7K7E7Y2)
  1D-myo-inositol 3,4-bisphosphate + H2O = 1D-myo-inositol 3-phosphate + phosphate [RHEA:43388]
  1D-myo-inositol 1,3,4-trisphosphate + H2O = 1D-myo-inositol 1,3-bisphosphate + phosphate [RHEA:43392]

Pathway: phosphatidylinositol signaling pathway (signal transduction) in Sylvia atricapilla.
